EMBL GEMs Streptomyces scopuliridis RB72 NRRL B 24574, a genome-scale metabolic model of Streptomyces scopuliridis RB72 NRRL B 24574: subsystems with one or two reactions
The model file names no subsystems; reactions are grouped by the subsystem or pathway that their identifiers have in BiGG, VMH, KEGG or MetaCyc, so a group may be only a fragment of its pathway.

Benzoate degradation
1. 3-oxoadipyl-CoA thiolase, EC 2.3.1.174
   CoA + 3-Oxoadipyl-CoA → Acetyl-CoA + Succinyl-CoA  (cytosol)
   Genes: WP_030349376.1

Urea cycle and metabolism of amino groups
1. 4-Aminobutyraldehyde:NAD+ oxidoreductase, EC 1.2.1.3
   4-Aminobutanal + H2O + NADP+ → 4-Aminobutanoate + 2 H+ + NADPH  (cytosol)
   Genes: WP_030354270.1

Aminosugars metabolism
1. Phosphoacetylglucosamine mutase, EC 5.4.2.3
   N-Acetyl-D-glucosamine 6-phosphate ⇌ N-Acetyl-D-glucosamine 1-phosphate  (cytosol)
   Genes: glmM [WP_030351460_1]

Nucleotides
1. Adenylate kinase (d form)
   DAMP + DATP ⇌ 2 DADP  (cytosol)
   Genes: WP_030351450.1
2. Sulfate adenylyltransferase, EC 2.7.7.4
   ATP + H+ + Sulfate → Adenosine 5'-phosphosulfate + Diphosphate  (cytosol)
   Genes: cysD [WP_030350685_1] and WP_030350686.1

Purine synthesis
1. Adenosine kinase
   Adenosine + GTP → AMP + GDP + H+  (cytosol)
   Genes: OG949_RS27535 [WP_030355427_1]
2. Adenosine kinase
   Adenosine + DGTP → AMP + DGDP + H+  (cytosol)
   Genes: OG949_RS27535 [WP_030355427_1]

Coenzymes and prosthetic groups
1. 4 amino 5 hydroxymethyl 2 methylpyrimidine synthetase
   5-amino-1-(5-phospho-D-ribosyl)imidazole + H2O → 4-Amino-5-hydroxymethyl-2-methylpyrimidine + Glycolaldehyde + 0.5 O2 + Phosphate  (cytosol)
   Genes: WP_030349864.1
2. Biotin synthase, EC 2.8.1.6
   Dethiobiotin + 2 Sulfur → Biotin + H+ + Hydrogen sulfide  (cytosol)
   Genes: bioB [WP_030349829_1]

IMP Biosynthesis
1. Phosphoribosylaminoimidazole carboxylase, EC 4.1.1.21
   5-amino-1-(5-phospho-D-ribosyl)imidazole + CO2 ⇌ 5-amino-1-(5-phospho-D-ribosyl)imidazole-4-carboxylate + H+  (cytosol)

Purine metabolism
1. Allantoin transport in via proton symport
   Allantoin [extracellular space] + H+ [extracellular space] ⇌ Allantoin [cytosol] + H+ [cytosol]
   Genes: WP_030350554.1
2. Nucleoside diphosphate kinase  ATPIDP, EC 2.7.4.6
   ATP + IDP → ADP + ITP  (cytosol)
   Genes: ndk [WP_030352376_1]

Ubiquinone Biosynthesis
1. S-adenosylmethione:2-demthylmenaquinone methyltransferase (menaquinone 8)
   2-Demethylmenaquinone 8 + S-Adenosyl-L-methionine + H+ → S-Adenosyl-L-homocysteine + Menaquinol 8  (cytosol)
   Genes: OG949_RS15685 [WP_030351351_1]

ATP-driven transport
1. L-arginine transport via ABC system, EC 3.6.3.21
   ATP [cytosol] + H2O [cytosol] + L-Arginine [extracellular space] → ADP [cytosol] + L-Arginine [cytosol] + H+ [cytosol] + Phosphate [cytosol]
   Genes: WP_030352779.1 and ehuD [WP_030355032_1] and WP_037728383.1

Alternate Carbon and Nitrogen source, Amines and Polyamines Metabolism
1. Betaine-aldehyde dehydrogenase, EC 1.2.1.8
   Betaine aldehyde + H2O + NADP+ → Glycine betaine + 2 H+ + NADPH  (cytosol)
   Genes: WP_030351539.1

Starch and sucrose metabolism
1. Beta-glucosidase, EC 3.2.1.74
   H2O + Cellobiose → 2 D-Glucose  (cytosol)
   Genes: WP_078490761.1
2. Alpha glucosidase, EC 3.2.1.20
   H2O + Maltose → 2 D-Glucose  (cytosol)
   Genes: WP_030352716.1

Secondary transporters
1. 2-dehydro-3-deoxy-D-gluconate transport via proton symport, reversible
   2-Dehydro-3-deoxy-D-gluconate [extracellular space] + H+ [extracellular space] ⇌ 2-Dehydro-3-deoxy-D-gluconate [cytosol] + H+ [cytosol]
2. D sorbitol transport in via proton symport
   H+ [extracellular space] + D-Sorbitol [extracellular space] → H+ [cytosol] + D-Sorbitol [cytosol]

Folate biosynthesis
1. Dihydroneopterin aldolase
   Dihydroneopterin → Glycolaldehyde + 2 Amino 4 hydroxy 6 hydroxymethyl 7 8 dihydropteridine  (cytosol)
2. PABB, EC 2.6.1.85
   Chorismate + Ammonium → 4-amino-4-deoxychorismate + H2O  (cytosol)
   Genes: WP_037729187.1

UTP/CTP de novo Synthesis
1. DHORD3, EC 1.3.3.1
   (S)-Dihydroorotate + Menaquinone 6 ⇌ Orotate + Menaquinol 6  (cytosol)
   Genes: WP_030355509.1

Pyrimidine catabolism
1. Dihydropyrimidinase (5,6-dihydrouracil), EC 3.5.2.2
   5,6-dihydrouracil + H2O → H+ + N-Carbamoyl-beta-alanine  (cytosol)
   Genes: WP_030354885.1
2. B-ureidopropionase, EC 3.5.1.6
   2 H+ + H2O + N-Carbamoyl-beta-alanine → Beta-Alanine + CO2 + Ammonium  (cytosol)
   Genes: WP_078490919.1

Riboflavin metabolism
1. GTP cyclohydrolase II
   GTP + 3 H2O → Formate + 2 H+ + Diphosphate + 2 5 Diamino 6 hydroxy 4 5 phosphoribosylamino pyrimidine  (cytosol)
   Genes: WP_030355537.1
2. Diaminohydroxyphosphoribosylaminopyrimidine deaminase
   H+ + H2O + 2 5 Diamino 6 hydroxy 4 5 phosphoribosylamino pyrimidine → 5-Amino-6-(5'-phosphoribosylamino)uracil + Ammonium  (cytosol)
   Genes: WP_051746427.1

Methane metabolism
1. Formate dehydrogenase, EC 1.2.1.2
   Formate + NAD+ → CO2 + NADH  (cytosol)
   Genes: WP_030353896.1 or (fdhD [WP_030350468_1] and WP_030353617.1)

Wood Ljungadhl Pathway
1. Formate Dehydrogenase(Ferredoxin dependent)
   CO2 + H+ + Ferredoxin (reduced form 4:2) → Formate + Ferredoxin (oxidized form 4:2)  (cytosol)
   Genes: WP_030350465.1

Photosynthesis
1. Ferredoxin---NADP+ reductase, EC 1.18.1.2
   H+ + NADP+ + 2 Reduced ferredoxin ⇌ NADPH + 2 Oxidized ferredoxin  (cytosol)
2. Mehler reaction, EC 1.6.3.2
   H+ + NADPH + 0.5 O2 → H2O + NADP+  (cytosol)
   Genes: WP_030352178.1 or OG949_RS21375 [WP_030353357_1]

Respiratory chain
1. FRDO, EC 1.18.1.2
   NADP+ + Reduced ferredoxin ⇌ H+ + NADPH + Oxidized ferredoxin  (cytosol)
   Genes: OG949_RS15480 [WP_030351387_1] and WP_030351388.1

Putative Transporters
1. D-galactarte transport via proton symport, reversible
   D-Galactarate [extracellular space] + H+ [extracellular space] ⇌ D-Galactarate [cytosol] + H+ [cytosol]
   Genes: WP_030350892.1
2. D-glucarate transport via proton symport, reversible
   D-Glucarate [extracellular space] + H+ [extracellular space] ⇌ D-Glucarate [cytosol] + H+ [cytosol]
   Genes: WP_030350892.1

One carbon pool by folate
1. Glycine cleavage complex, EC 2.1.2.10
   5,6,7,8-Tetrahydrofolate + S Aminomethyldihydrolipoylprotein → 5,10-Methylenetetrahydrofolate + Ammonium + Dihydrolipolprotein  (cytosol)
   Genes: WP_030351859.1 or (WP_030351859.1 and WP_030351860.1)

Glucan Metabolism
1. Glucan hydrolysis by beta-1,4- and beta-1,3 glucosidase
   3 H2O + Beta-1,3/1,4-glucan (Barley, n=4, Glc beta1->3,4 Glc) → 4 D-Glucose  (cytosol)
   Genes: WP_037728483.1 or WP_078490761.1
2. Glucan hydrolysis by beta-1,4- and beta-1,3 glucosidase
   5 H2O + Beta-1,3/1,4-glucan (Barley, n=6, Glc beta1->3,4 Glc) → 6 D-Glucose  (cytosol)
   Genes: WP_037728483.1 or WP_078490761.1

Glyoxylate and dicarboxylate metabolism
1. Glycolate oxidase, EC 1.1.3.15
   Glycolate + O2 → Glyoxylate + Hydrogen peroxide  (cytosol)
   Genes: WP_030355099.1 or WP_078490604.1
2. Glyoxylate oxidase
   Glyoxylate + H2O + NAD+ → 2 H+ + NADH + Oxalate  (cytosol)
   Genes: WP_030351638.1 or WP_030354270.1 or WP_030354487.1

Calvin cycle/Pentose phosphate pathway
1. Glyoxalase I; Ni-dependent, EC 4.4.1.5
   (R)-S-Lactoylglutathione ⇌ Reduced glutathione + Methylglyoxal  (cytosol)

Glutathione metabolism
1. Glutathione peridoxase, EC 1.11.1.9
   2 Reduced glutathione + Hydrogen peroxide → Oxidized glutathione + 2 H2O  (cytosol)
   Genes: WP_030349769.1
2. 5-Oxoproline amidohydrolase (ATP-hydrolysing) (ir), EC 3.5.2.9
   ATP + 2 H2O + 5-Oxoproline → ADP + L-Glutamate + H+ + Phosphate  (cytosol)
   Genes: WP_037729198.1

Terpenoid backbone biosynthesis
1. Hydroxymethylglutaryl-CoA lyase, EC 4.1.3.4
   Hydroxymethylglutaryl CoA → Acetoacetate + Acetyl-CoA  (cytosol)
   Genes: OG949_RS24830 [WP_030354988_1]

Fatty acid elongation
1. B-ketoacyl synthetase (palmitate, n-C16:0), EC 2.3.1.85
   Acetyl-CoA + 20 H+ + 7 Malonyl-CoA + 14 NADPH → 7 CO2 + 8 CoA + 6 H2O + Hexadecanoate (n-C16:0) + 14 NADP+  (cytosol)
   Genes: WP_030349709.1 and WP_030352116.1

Channel-type facilitator
1. Potassium transport out via proton antiport
   Potassium [cytosol] + H+ [extracellular space] → H+ [cytosol] + Potassium [extracellular space]
   Genes: WP_030354033.1
2. Nitrite transport, extracellular
   Nitrite [cytosol] → Nitrite [extracellular space]
   Genes: OG949_RS24050 [WP_051746380_1]

Laminarine Metabolism
1. Laminarinase (extracellular)
   14 H2O + Laminarin (n=30 repeat units, beta -1,3 glc) → 15 Laminaribiose  (extracellular space)
   Genes: WP_037728483.1

Inositol phosphate metabolism
1. Myo Inositol 1 phosphate synthase, EC 5.5.1.4
   D-Glucose 6-phosphate → 1D-myo-Inositol 1-phosphate  (cytosol)
   Genes: OG949_RS19210 [WP_030354358_1] or WP_037727121.1

1 2 Propanediol Catabolism
1. Methylmalonate-semialdehyde dehydrogenase (propanol), EC 1.2.1.87
   CoA + NAD+ + Propanal ⇌ H+ + NADH + Propanoyl-CoA  (cytosol)

Inositol Metabolism
1. Methylmalonate-semialdehyde dehydrogenase (malonic semialdehyde), EC 1.2.1.27
   CoA + Malonate semialdehyde + NAD+ → Acetyl-CoA + CO2 + NADH  (cytosol)
   Genes: WP_030350220.1 or WP_030352502.1

Sugar Metabolism
1. MOTS
   Maltoheptaose → Maltooligosyltrehalose  (cytosol)
   Genes: WP_030350710.1
2. MOTH
   H2O + Maltooligosyltrehalose → Maltopentaose + Trehalose  (cytosol)
   Genes: WP_063759143.1

NAD Metabolism
1. Nicotinate-mononucleotide adenylyltransferase, EC 6.3.5.1
   ATP + Deamino-NAD+ + L-Glutamine + H2O → AMP + L-Glutamate + H+ + NAD+ + Diphosphate  (cytosol)
   Genes: WP_078490758.1
2. Nicotinamide ribonucleotide phosphohydrolase, EC 3.1.3.5
   H2O + NMN → Phosphate + N Ribosylnicotinamide C11H15N2O5  (cytosol)

Nicotinate and nicotinamide metabolism
1. NAPRTase, EC 2.4.2.11
   H+ + Nicotinate + 5-Phospho-alpha-D-ribose 1-diphosphate → Nicotinate D-ribonucleotide + Diphosphate  (cytosol)
   Genes: WP_030355091.1

Other
1. Ammomnium proton dissociation
   H+ + Ammonia ⇌ Ammonium  (cytosol)
   Genes: none (spontaneous)

Biomass and maintenance functions
1. Nucleoside-triphosphatase (ATP), EC 3.6.4.9
   ATP + H2O → ADP + H+ + Phosphate  (cytosol)
   Genes: WP_030349479.1 or WP_030350663.1 or WP_030352837.1 or dnaK [WP_030353172_1] or WP_030354610.1
2. ATP maintenance requirement, EC 3.6.1.15, 3.6.1.3, 3.6.1.5
   ATP + H2O → ADP + H+ + Phosphate  (cytosol)
   Genes: none (spontaneous)

Nitrite metabolism
1. NTRARz
   Nitrate + Reduced thioredoxin → H2O + Nitrite + Oxidized thioredoxin  (cytosol)
   Genes: OG949_RS12955 [WP_030352998_1]

Photorespiration/Glyoxylate Degredation
1. Oxalate decarboxylase, EC 4.1.1.2
   H+ + Oxalate → CO2 + Formate  (cytosol)
   Genes: WP_030352961.1

Gluconeogenesis
1. Pyruvate dehydrogenase (lipoamide), EC 1.2.4.1
   H+ + Pyruvate + Lipoamide → CO2 + S-Acetyldihydrolipoamide  (cytosol)
   Genes: WP_030349482.1 or (OG949_RS18740 [WP_030350902_1] and WP_051745712.1)
2. Pyruvate dehydrogenase (dihydrolipoamide) reversible, EC 2.3.1.12
   CoA + S-Acetyldihydrolipoamide ⇌ Acetyl-CoA + Dihydrolipoamide  (cytosol)
   Genes: WP_030350917.1

Respiration
1. Polyphosphate kinase
   ATP + Diphosphate → ADP + Inorganic triphosphate  (cytosol)
   Genes: WP_030350726.1 or WP_030353465.1
2. Polyphosphate kinase
   ATP + Phosphate → ADP + Diphosphate  (cytosol)
   Genes: WP_030350726.1

CoA Biosynthesis
1. 4'-Phosphopantothenate:L-cysteine ligase, EC 6.3.2.5
   D-4'-Phosphopantothenate + ATP + L-Cysteine → N-((R)-4-Phosphopantothenoyl)-L-cysteine + AMP + H+ + Diphosphate  (cytosol)
   Genes: WP_030355515.1

Vitamin B6 metabolism
1. Pyridoxine oxidase, EC 1.4.3.5
   O2 + Pyridoxine → Hydrogen peroxide + Pyridoxal  (cytosol)
   Genes: WP_030351282.1

Pyridoxine Metabolism
1. Pyridoxal oxidase, EC 1.4.3.5
   2 Hydrogen peroxide + Pyridoxamine → 2 H2O + Ammonium + 0.5 O2 + Pyridoxal  (cytosol)
   Genes: WP_030351282.1

Alternate Carbon source
1. Raffinose hydrolase, EC 3.2.1.26
   H2O + Raffinose → D-Fructose + Melibiose  (periplasm)

Cofactor Metabolism
1. SHCHF2
   Fe2+ + Sirohydrochlorin 2 → 2 H+ + Siroheme  (cytosol)
   Genes: WP_030355443.1

Alanine, aspartate and glutamate metabolism
1. Serine-pyruvate aminotransferase, EC 2.6.1.51
   Pyruvate + L-Serine ⇌ L-Alanine + Hydroxypyruvate  (cytosol)
   Genes: WP_030353739.1

Oxidoreduction of electron transfer metabolites
1. Succinyl-coA reductase (NADPH), EC 1.2.1.76
   H+ + NADPH + Succinyl-CoA ⇌ CoA + NADP+ + Succinic semialdehyde  (cytosol)
   Genes: WP_030354799.1

Cofactor and Prosthetic Group Metabolism
1. Hydrogen peroxide reductase (thioredoxin), EC 1.11.1.16
   Hydrogen peroxide + Reduced thioredoxin → 2 H2O + Oxidized thioredoxin  (cytosol)
   Genes: WP_030349769.1 or (WP_030349377.1 and bcp [WP_030355073_1]) or (WP_030354367.1 and bcp [WP_030355073_1]) or (bcp [WP_030355073_1] and WP_078490673.1)

Tryptophan metabolism
1. Tryptophan transaminase, EC 2.6.1.27
   2-Oxoglutarate + L-Tryptophan ⇌ L-Glutamate + Indolepyruvate  (cytosol)
   Genes: WP_030350497.1 or WP_030355320.1 or OG949_RS31445 [WP_030355558_1] or WP_030355724.1

Xylan Metabolism
1. Xylanase (endo-acting) (extracellular)
   H2O + Xylan (12 backbone units, 3 glcur side chain) → Xylan (4 backbone units, 1 glcur side chain) + Xylan (8 backbone units, 2 glcur side chain)  (extracellular space)
   Genes: WP_030354806.1
2. Xylanase (endo-acting) (extracellular)
   H2O + Xylan (8 backbone units, 2 glcur side chain) → 2 Xylan (4 backbone units, 1 glcur side chain)  (extracellular space)
   Genes: WP_030354806.1